Organism: Trichinella zimbabwensis. Proteins placed by automatic annotation (unreviewed entries).

Member: ribonucleoside-diphosphate reductase (EC 1.17.4.1). Genes: Rrm1 (T11_14659, A0A0V1HKX2)
  a 2'-deoxyribonucleoside 5'-diphosphate + [thioredoxin]-disulfide + H2O = a ribonucleoside 5'-diphosphate + [thioredoxin]-dithiol [RHEA:23252]

Pathway: DNA replication (genetic information processing) in Trichinella zimbabwensis.
